A KEGG organism pathway
Organism: Cellulomonas fimi (Prokaryotes > Bacteria > Actinomycetota > Cellulomonas)
The steps and any description are KEGG's general ones. This genome's genes are matched to them by orthology.

Reaction sequence 1
1. Pyruvate + Thiamin diphosphate => 2-(alpha-Hydroxyethyl)thiamine diphosphate. Pyruvate + Thiamin diphosphate <=> 2-(alpha-Hydroxyethyl)thiamine diphosphate + CO2 (R00014, EC 1.2.4.1). Catalysed by pyruvate dehydrogenase E1 component: Celf_2263.
2. 2-(alpha-Hydroxyethyl)thiamine diphosphate + Enzyme N6-(lipoyl)lysine <=> [Dihydrolipoyllysine-residue acetyltransferase] S-acetyldihydrolipoyllysine + Thiamin diphosphate (R03270, EC 1.2.4.1). Catalysed by pyruvate dehydrogenase E1 component: Celf_2263.
3. [Dihydrolipoyllysine-residue acetyltransferase] S-acetyldihydrolipoyllysine <=> Acetyl-CoA + Enzyme N6-(dihydrolipoyl)lysine. Acetyl-CoA + Enzyme N6-(dihydrolipoyl)lysine <=> CoA + [Dihydrolipoyllysine-residue acetyltransferase] S-acetyldihydrolipoyllysine (R02569, EC 2.3.1.12). Catalysed by pyruvate dehydrogenase E2 component (dihydrolipoyllysine-residue acetyltransferase): Celf_2211.
* Alternative to steps 1-3: Pyruvate => Acetyl-CoA. Pyruvate + CoA + NAD+ <=> Acetyl-CoA + CO2 + NADH + H+ (R00209, EC 1.2.1.104). Catalysed by pyruvate dehydrogenase E1 component: Celf_2263; dihydrolipoyl dehydrogenase: Celf_2210; pyruvate dehydrogenase E2 component (dihydrolipoyllysine-residue acetyltransferase): Celf_2211.
4. Enzyme N6-(dihydrolipoyl)lysine <=> Enzyme N6-(lipoyl)lysine. Enzyme N6-(dihydrolipoyl)lysine + NAD+ <=> Enzyme N6-(lipoyl)lysine + NADH + H+ (R07618, EC 1.8.1.4). Catalysed by dihydrolipoyl dehydrogenase: Celf_2210.

Reaction sequence 2
1. Acetyl-CoA <=> Acetyl phosphate. Acetyl-CoA + Orthophosphate <=> CoA + Acetyl phosphate (R00230, EC 2.3.1.8). Catalysed by phosphate acetyltransferase: Celf_1086.
2. Acetyl phosphate <=> Acetate. ATP + Acetate <=> ADP + Acetyl phosphate (R00315, EC 2.7.2.1). Catalysed by acetate kinase: Celf_1085.

Reaction sequence 3
1. Phosphoenolpyruvate + CO2 => Oxaloacetate. Orthophosphate + Oxaloacetate <=> H2O + Phosphoenolpyruvate + CO2 (R00345, EC 4.1.1.31). Catalysed by phosphoenolpyruvate carboxylase: Celf_2393.
2. Oxaloacetate <=> (S)-Malate. (S)-Malate + NAD+ <=> Oxaloacetate + NADH + H+ (R00342, EC 1.1.1.37). Catalysed by malate dehydrogenase: Celf_1123.

Further reactions
* Pyruvate <=> Phosphoenolpyruvate. ATP + Pyruvate + Orthophosphate <=> AMP + Phosphoenolpyruvate + Diphosphate (R00206, EC 2.7.9.1). Catalysed by pyruvate, orthophosphate dikinase: Celf_2348.
* Pyruvate <=> Phosphoenolpyruvate. ATP + Pyruvate + H2O <=> AMP + Phosphoenolpyruvate + Orthophosphate (R00199, EC 2.7.9.2). Catalysed by pyruvate, water dikinase: Celf_0413.
* Phosphoenolpyruvate => Pyruvate. ATP + Pyruvate <=> ADP + Phosphoenolpyruvate (R00200, EC 2.7.1.40). Catalysed by pyruvate kinase: Celf_1813.
* Acetyl phosphate => Acetate. Acetyl phosphate + H2O <=> Acetate + Orthophosphate (R00317, EC 3.6.1.7). Catalysed by acylphosphatase: Celf_1310.
* Acetyl-CoA + Formate <=> Pyruvate. Acetyl-CoA + Formate <=> CoA + Pyruvate (R00212, EC 2.3.1.54). Catalysed by formate C-acetyltransferase: Celf_2131.
* Acetyl-CoA => Acetoacetyl-CoA. 2 Acetyl-CoA <=> CoA + Acetoacetyl-CoA (R00238, EC 2.3.1.9). Catalysed by acetyl-CoA C-acetyltransferase: Celf_2566, Celf_2629, Celf_3001, Celf_3194.
* Acetyl-CoA => (S)-Malate. (S)-Malate + CoA <=> Acetyl-CoA + H2O + Glyoxylate (R00472, EC 2.3.3.9). Catalysed by malate synthase: Celf_2831.
* (S)-Malate <=> Pyruvate. (S)-Malate + NAD+ <=> Pyruvate + CO2 + NADH + H+ (R00214, EC 1.1.1.38). Catalysed by malate dehydrogenase (oxaloacetate-decarboxylating): Celf_0835.
* Pyruvate => Acetate. Pyruvate + Ubiquinone + H2O <=> Acetate + Ubiquinol + CO2 (R03145, EC 1.2.5.1). Catalysed by pyruvate dehydrogenase (quinone): Celf_2579.
* Acetyl-CoA => Malonyl-CoA. ATP + Acetyl-CoA + HCO3- <=> ADP + Orthophosphate + Malonyl-CoA (R00742, EC 6.4.1.2). Catalysed by acetyl-CoA/propionyl-CoA/long-chain acyl-CoA carboxylase, biotin carboxylase, biotin carboxyl carrier protein: Celf_2846.
* Acetyl-CoA => alpha-Isopropylmalate. alpha-Isopropylmalate + CoA <=> Acetyl-CoA + 3-Methyl-2-oxobutanoic acid + H2O (R01213, EC 2.3.3.13). Catalysed by 2-isopropylmalate synthase: Celf_2332, Celf_2695.
* Phosphoenolpyruvate => Pyruvate. Nucleoside triphosphate + Pyruvate <=> NDP + Phosphoenolpyruvate (R02320, EC 2.7.1.40). Catalysed by pyruvate kinase: Celf_1813.
* Oxaloacetate <=> Phosphoenolpyruvate. GTP + Oxaloacetate <=> GDP + Phosphoenolpyruvate + CO2 (R00431, EC 4.1.1.32). Catalysed by phosphoenolpyruvate carboxykinase (GTP): Celf_0124.
* Oxaloacetate <=> Phosphoenolpyruvate. ITP + Oxaloacetate <=> IDP + Phosphoenolpyruvate + CO2 (R00726, EC 4.1.1.32). Catalysed by phosphoenolpyruvate carboxykinase (GTP): Celf_0124.
* (S)-Malate <=> Fumarate. (S)-Malate <=> Fumarate + H2O (R01082, EC 4.2.1.2). Catalysed by fumarate hydratase, class II: Celf_2932.
* (S)-Malate <=> Oxaloacetate. (S)-Malate + FAD <=> Oxaloacetate + FADH2 (R01257, EC 1.1.5.4). Catalysed by malate dehydrogenase (quinone): Celf_1912.
* (S)-Lactate <=> Pyruvate. (S)-Lactate + NAD+ <=> Pyruvate + NADH + H+ (R00703, EC 1.1.1.27). Catalysed by L-lactate dehydrogenase: Celf_1585.
* Acetaldehyde <=> Acetyl-CoA. Acetaldehyde + CoA + NAD+ <=> Acetyl-CoA + NADH + H+ (R00228, EC 1.2.1.10). Catalysed by acetaldehyde dehydrogenase / alcohol dehydrogenase: Celf_2832.
* Acetaldehyde <=> Acetate. Acetaldehyde + NADP+ + H2O <=> Acetate + NADPH + H+ (R00711, EC 1.2.1.-). Catalysed by aldehyde dehydrogenase: Celf_0284.
* Ethanol <=> Acetaldehyde. Ethanol + NAD+ <=> Acetaldehyde + NADH + H+ (R00754, EC 1.1.1.1). Catalysed by acetaldehyde dehydrogenase / alcohol dehydrogenase: Celf_2832.
* (R)-S-Lactoylglutathione => (R)-Lactate. (R)-S-Lactoylglutathione + H2O <=> Glutathione + (R)-Lactate (R01736, EC 3.1.2.6). Catalysed by hydroxyacylglutathione hydrolase: Celf_2021.

Other genes on the map
* Celf_2991: FMN-dependent alpha-hydroxy acid dehydrogenase [K29125; EC 1.1.5.15]
* Celf_3326: L-lactate dehydrogenase (cytochrome) [K29125; EC 1.1.5.15]

The pathway described above: Pyruvate metabolism - Cellulomonas fimi
KEGG pathway cfi00620
Class: Metabolism > Carbohydrate metabolism

Modules complete in this genome
* Phosphate acetyltransferase-acetate kinase pathway, acetyl-CoA => acetate (M00579)
* CAM (Crassulacean acid metabolism), dark (M00168)
* Pyruvate oxidation, pyruvate => acetyl-CoA (M00307)
